Cell wall organisation > hemicellulose > heteromannan > modification and degradation
Anthoceros agrestis, MapMan bin assignment (PLAZA 5.0)

Identifier: 21.2.3.2
Parent bin: Cell wall organisation > hemicellulose > heteromannan
Child terms with annotated genes: Cell wall organisation > hemicellulose > heteromannan > modification and degradation > endo-beta-1,4-mannanase (2)

Cell wall organisation > hemicellulose > heteromannan > modification and degradation > endo-beta-1,4-mannanase (2):
AagrBONN_evm.TU.Sc2ySwM_228.4440, AagrBONN_evm.TU.Sc2ySwM_344.2004
